AGORA2 Bacillus flexus 27Col1 1E: Tetrahydrobiopterin metabolism
Organism: Bacillus flexus 27Col1 1E
3 reactions and 10 genes.

1. 6, 7-Dihydropteridine Reductase (DHPR), EC 1.5.1.34
   6,7-dihydrobiopterin + H+ + NADH -> NAD+ + 5,6,7,8-tetrahydrobiopterin  (cytosol)
   Genes: g.209156.CDS.2923 or g.209156.CDS.5382 or g.209156.CDS.153 or g.209156.CDS.4169 or g.209156.CDS.4435

2. GTP Cyclohydrolase I (GTPCI), EC 3.5.4.16
   GTP + H2O -> 7,8-dihydroneopterin 3-triphosphate(4-) + Formate + H+  (cytosol)
   Genes: (g.209156.CDS.1463 or g.209156.CDS.793) or g.209156.CDS.5199 or (g.209156.CDS.4546 or g.209156.CDS.4530)

3. NADPH:6, 7-Dihydropteridine Oxidoreductase Ec:1.5.1.34 (r0398)
   6,7-dihydrobiopterin + H+ + NADPH -> NADP+ + 5,6,7,8-tetrahydrobiopterin  (cytosol)
   Genes: g.209156.CDS.4435 or g.209156.CDS.153 or g.209156.CDS.4169 or g.209156.CDS.5382 or g.209156.CDS.2923

Genes: g.209156.CDS.2923, g.209156.CDS.5382, g.209156.CDS.153, g.209156.CDS.4169, g.209156.CDS.4435, g.209156.CDS.1463, g.209156.CDS.793, g.209156.CDS.5199, g.209156.CDS.4546, g.209156.CDS.4530